L-threonine biosynthesis in Francisella tularensis subsp. tularensis SCHU S4

Class: Amino-acid biosynthesis. Proteins placed by automatic annotation (unreviewed entries).

Sub-pathway: L-threonine from L-aspartate
Step 2 of 5: aspartate-semialdehyde dehydrogenase (EC 1.2.1.11). Genes: asd (FTT_0425c, Q5NHM4)
  L-aspartate 4-semialdehyde + phosphate + NADP(+) = 4-phospho-L-aspartate + NADPH + H(+) [RHEA:24284]
Step 5 of 5: threonine synthase (EC 4.2.3.1). Genes: thrC1 (FTT_0428, Q5NHM3)
  O-phospho-L-homoserine + H2O = L-threonine + phosphate [RHEA:10840]
